Carbohydrate-active enzymes of one genome, by CAZy family (JGI protein ids).
Glycoside Hydrolases (GH) in 106 proteins; GlycosylTransferases (GT) in 60 proteins; Polysaccharide Lyases (PL) in 7 proteins; Carbohydrate Esterases (CE) in 14 proteins; Auxiliary Activitys (AA) in 26 proteins; Carbohydrate-Binding Modules (CBM) in 8 proteins

GH1
  347270
GH2
  363600
GH3
  297573
  296451
  390862
  226523
GH5
  391263
  373550
  390099
  272506
  319694
  388381
  318305
  99117
  322445
  237611
  104133
  313328
GH8
  343312
GH9
  405312
GH10
  371216
GH13
  371669
  91085
  40044
GH13+GH133
  384703
GH15
  320361
  300218
GH16
  368963
  295698
  379510
  160988
  383485
  292882
  316695
  364059
  311672
  388607
  293480
GH17
  376223
  348659
  390489
GH18
  308618
  399267
GH20
  337798
  286109
GH23
  370029
GH25
  247788
GH26
  378985
GH27
  239764
GH28
  20539
  389897
  371319
GH30
  401457
  359524
  310105
GH31
  374340
  385355
  384791
  376845
  273455
  312426
GH32
  366647
  382660
  383308
GH35
  319787
GH36
  371916
GH37
  311322
GH38
  319260
  324403
GH43
  390591
  374998
  171923
  192845
GH45
  386212
  380660
GH47
  383526
  362244
  368373
GH51
  406065
  387438
  323127
GH63
  376870
GH65+CBMnc
  391103
GH72+CBM43
  388113
GH79
  371609
  135345
GH85
  207724
GH92
  405004
  365775
  384669
GH93
  365509
GH105
  380654
GH125
  316075
GH128
  211849
  262845
  332743
  317190
GHnc
  383104
  389260
  339438
  383764
GT1
  302819
  382567
  387990
  384854
  309568
GT2
  371446
  51821
  400807
  193465
  312203
  406017
  144270
  119074
  108130
  312444
  390589
  385106
  383763
  201849
  383916
GT3
  97488
GT4
  55942
  75007
  308512
  317011
GT8
  363437
  370917
GT15
  378916
  390546
GT17
  388063
GT20
  314147
  309331
  367797
GT21
  383302
GT22
  380269
  389894
  387395
  386472
GT24
  390288
GT31
  410301
  71576
GT32
  199979
  293655
GT33
  384879
GT39
  309109
  367446
  387707
GT41
  369041
GT48
  134720
GT50
  384772
GT57
  384370
  388766
GT58
  387430
GT59
  386455
GT66
  386885
GT69
  391015
GT76
  295539
GTnc
  321345
  366669
  125906
PL1
  390611
  377333
PL3
  369532
PL14
  307657
  315976
PL35
  371182
PL38
  363028
CE1
  373284
CE4
  408229
  385923
  316169
  391333
  304041
  318952
  31875
CE5
  385598
  402083
CE8
  321177
  389162
CE9
  387016
CEnc
  382036
AA1
  295308
  383673
  391276
  316599
  377284
  409831
  314201
  313983
AA2
  207729
  385900
AA3
  21109
  388342
  278404
  18205
  387135
  370424
  372080
  388931
  280977
  390235
AA5
  196267
  371587
  387655
AA6
  345058
AA7
  387397
AA10
  409483
CBM18+CBM18+GH18
  363961
CBM18+GH16
  40322
  48886
CBM21
  301032
CBM48+GH13
  383411
CBM50+CBM50+CBM50+CBM50+CBM50+CBM50+CBM50+CBM50+CBM50+CBM50
  200552

The entry described above is Ustilaginomycotina sp. SA 807 v1 (Ustsp1).